A KEGG organism pathway
Organism: Corynebacterium xerosis (Prokaryotes > Bacteria > Actinomycetota > Corynebacterium)
Genes are placed on KEGG's reference pathway by orthology. The organism may not use every step.
Only part of this genome's gene assignments is listed here.

## Reaction sequence 1 (genes listed for only part of it)
(1) Very-long-chain acyl-CoA => Very-long-chain alpha-carboxyacyl-CoA. ATP + Very-long-chain acyl-CoA + HCO3- <=> ADP + Orthophosphate + Very-long-chain alpha-carboxyacyl-CoA (R13256, EC 6.4.1.-). Catalysed by acetyl-CoA/propionyl-CoA/long-chain acyl-CoA carboxylase, biotin carboxylase, biotin carboxyl carrier protein: FOB82_02855; propionyl-CoA/long-chain acyl-CoA carboxylase carboxyl transferase subunit: FOB82_02825, FOB82_02830; acyl-CoA carboxylase epsilon subunit: FOB82_02835.
(2) New starting compound: Meromycolic acid => Meromycoloyl-[acp Pks13]. Reaction R13274.
(3) Meromycoloyl-[acp Pks13] + Very-long-chain alpha-carboxyacyl-CoA + alpha,alpha-Trehalose => Trehalose mycolic-beta-ketoester. Reaction R13275.
(4) Trehalose mycolic-beta-ketoester => Trehalose monomycolate. Reaction R13276.
(5) Trehalose monomycolate => Trehalose dimycolate. 2 Trehalose monomycolate <=> alpha,alpha-Trehalose + Trehalose dimycolate (R13277, EC 2.3.1.122). Catalysed by diacylglycerol O-acyltransferase / trehalose O-mycolyltransferase / mycolyltransferase Ag85: FOB82_04900.
(6) From the product of step 4: Trehalose monomycolate => mAGP. Trehalose monomycolate + AGP <=> alpha,alpha-Trehalose + mAGP (R13278, EC 2.3.1.-). Catalysed by diacylglycerol O-acyltransferase / trehalose O-mycolyltransferase / mycolyltransferase Ag85: FOB82_04900.
(7) From the product of step 4: Trehalose monomycolate + D-Glucose => Glucose monomycolate. Trehalose monomycolate + D-Glucose <=> alpha,alpha-Trehalose + Glucose monomycolate (R13280, EC 2.3.1.-). Catalysed by diacylglycerol O-acyltransferase / trehalose O-mycolyltransferase / mycolyltransferase Ag85: FOB82_04900.

## Further reactions
  Acetyl-CoA => Malonyl-CoA. ATP + Acetyl-CoA + HCO3- <=> ADP + Orthophosphate + Malonyl-CoA (R00742, EC 6.4.1.2). Catalysed by acetyl-CoA/propionyl-CoA/long-chain acyl-CoA carboxylase, biotin carboxylase, biotin carboxyl carrier protein: FOB82_02855.
  Apo-[acyl-carrier protein] => Acyl-carrier protein. CoA + Apo-[acyl-carrier protein] <=> Adenosine 3',5'-bisphosphate + Acyl-carrier protein (R01625, EC 2.7.8.7). Catalysed by holo-[acyl-carrier protein] synthase: FOB82_08520.

The pathway described above: Mycolic acid biosynthesis - Corynebacterium xerosis
KEGG pathway cxe00074
Class: Metabolism > Lipid metabolism

## Modules complete in this genome
  Mycolic acid biosynthesis, meromycolic acid + alpha-carboxyacyl-CoA + trehalose => TMM => TDM/mAGP/GMM (M00887)
